Organism: Manihot esculenta
Source: PlantRegMap (part 2 of 2)
Method: promoter scan with the factor's binding motif, no further support

Genes with the motif in their promoter, continued:
Manes.09G038600, Manes.09G039500, Manes.09G040900, Manes.09G042800, Manes.09G044900, Manes.09G045000, Manes.09G045400, Manes.09G047200, Manes.09G047600, Manes.09G048000, Manes.09G048100, Manes.09G048600, Manes.09G050900, Manes.09G052400, Manes.09G054700, Manes.09G054800, Manes.09G055100, Manes.09G056900, Manes.09G057000, Manes.09G063700, Manes.09G064900, Manes.09G065200, Manes.09G066300, Manes.09G069600, Manes.09G071500,
Manes.09G073500, Manes.09G073800, Manes.09G074600, Manes.09G076500, Manes.09G076600, Manes.09G077000, Manes.09G077900, Manes.09G078100, Manes.09G078500, Manes.09G079100, Manes.09G080500, Manes.09G081300, Manes.09G084500, Manes.09G085100, Manes.09G085200, Manes.09G085300, Manes.09G086700, Manes.09G087400, Manes.09G088500, Manes.09G090000, Manes.09G090500, Manes.09G091000, Manes.09G092000, Manes.09G092400, Manes.09G097200,
Manes.09G099400, Manes.09G101700, Manes.09G102900, Manes.09G106200, Manes.09G106300, Manes.09G107100, Manes.09G107600, Manes.09G109000, Manes.09G110700, Manes.09G111200, Manes.09G111600, Manes.09G111800, Manes.09G112400, Manes.09G112500, Manes.09G113300, Manes.09G113500, Manes.09G116100, Manes.09G116600, Manes.09G117300, Manes.09G118300, Manes.09G119800, Manes.09G120200, Manes.09G120400, Manes.09G120500, Manes.09G121100,
Manes.09G122900, Manes.09G123000, Manes.09G123600, Manes.09G124700, Manes.09G124800, Manes.09G126800, Manes.09G128400, Manes.09G130100, Manes.09G130800, Manes.09G131400, Manes.09G131900, Manes.09G133300, Manes.09G134600, Manes.09G135000, Manes.09G136000, Manes.09G136500, Manes.09G140600, Manes.09G142400, Manes.09G145500, Manes.09G145700, Manes.09G146100, Manes.09G147400, Manes.09G148600, Manes.09G151000, Manes.09G152800,
Manes.09G154700, Manes.09G155800, Manes.09G156700, Manes.09G156800, Manes.09G156900, Manes.09G158800, Manes.09G159500, Manes.09G160400, Manes.09G161100, Manes.09G166300, Manes.09G168200, Manes.09G170300, Manes.09G170800, Manes.09G174900, Manes.09G176200, Manes.09G176600, Manes.09G176700, Manes.09G177600, Manes.09G178600, Manes.09G178700, Manes.09G180500, Manes.09G181100, Manes.09G182500, Manes.09G185800, Manes.09G187600,
Manes.10G001300, Manes.10G002700, Manes.10G003000, Manes.10G004200, Manes.10G006400, Manes.10G007100, Manes.10G007500, Manes.10G010000, Manes.10G010400, Manes.10G011600, Manes.10G011700, Manes.10G012000, Manes.10G012200, Manes.10G014000, Manes.10G014400, Manes.10G014700, Manes.10G015000, Manes.10G016900, Manes.10G017100, Manes.10G018000, Manes.10G020300, Manes.10G022400, Manes.10G022500, Manes.10G023200, Manes.10G025500,
Manes.10G025700, Manes.10G029200, Manes.10G030100, Manes.10G031000, Manes.10G034200, Manes.10G034600, Manes.10G035100, Manes.10G037800, Manes.10G039200, Manes.10G039800, Manes.10G042700, Manes.10G046600, Manes.10G046700, Manes.10G046800, Manes.10G047600, Manes.10G048600, Manes.10G048800, Manes.10G050900, Manes.10G053500, Manes.10G055300, Manes.10G055500, Manes.10G056300, Manes.10G056500, Manes.10G056800, Manes.10G057600,
Manes.10G061400, Manes.10G061600, Manes.10G067500, Manes.10G069300, Manes.10G070900, Manes.10G072000, Manes.10G072100, Manes.10G076600, Manes.10G076900, Manes.10G080200, Manes.10G081100, Manes.10G081400, Manes.10G082900, Manes.10G084800, Manes.10G085300, Manes.10G085500, Manes.10G091100, Manes.10G095300, Manes.10G096800, Manes.10G097100, Manes.10G099800, Manes.10G101000, Manes.10G102600, Manes.10G104600, Manes.10G107200,
Manes.10G108200, Manes.10G108400, Manes.10G108800, Manes.10G112600, Manes.10G115300, Manes.10G116800, Manes.10G118900, Manes.10G122000, Manes.10G122300, Manes.10G123300, Manes.10G128000, Manes.10G128100, Manes.10G130400, Manes.10G130500, Manes.10G131800, Manes.10G132000, Manes.10G132400, Manes.10G132600, Manes.10G133500, Manes.10G133800, Manes.10G134800, Manes.10G135000, Manes.10G142400, Manes.10G143400, Manes.10G146200,
Manes.10G147800, Manes.10G151600, Manes.10G152900, Manes.10G153400, Manes.10G153800, Manes.11G003200, Manes.11G003400, Manes.11G004300, Manes.11G005000, Manes.11G005300, Manes.11G006000, Manes.11G006300, Manes.11G006400, Manes.11G008100, Manes.11G008600, Manes.11G009300, Manes.11G010900, Manes.11G011400, Manes.11G014100, Manes.11G019200, Manes.11G019800, Manes.11G020500, Manes.11G022300, Manes.11G027600, Manes.11G028100,
Manes.11G028600, Manes.11G029000, Manes.11G031300, Manes.11G032000, Manes.11G037500, Manes.11G037600, Manes.11G037800, Manes.11G038700, Manes.11G040100, Manes.11G044000, Manes.11G044800, Manes.11G044900, Manes.11G045100, Manes.11G045900, Manes.11G046800, Manes.11G047600, Manes.11G048100, Manes.11G048700, Manes.11G050100, Manes.11G052500, Manes.11G052700, Manes.11G053600, Manes.11G055400, Manes.11G056000, Manes.11G057000,
Manes.11G057100, Manes.11G057800, Manes.11G057900, Manes.11G059400, Manes.11G059700, Manes.11G059900, Manes.11G060100, Manes.11G060300, Manes.11G060400, Manes.11G060500, Manes.11G067000, Manes.11G068100, Manes.11G070800, Manes.11G071000, Manes.11G073100, Manes.11G073800, Manes.11G075300, Manes.11G076600, Manes.11G076700, Manes.11G077200, Manes.11G078300, Manes.11G078400, Manes.11G079000, Manes.11G079100, Manes.11G079600,
Manes.11G080500, Manes.11G081400, Manes.11G083700, Manes.11G083900, Manes.11G085100, Manes.11G087200, Manes.11G087800, Manes.11G088200, Manes.11G090400, Manes.11G091100, Manes.11G091200, Manes.11G093100, Manes.11G094300, Manes.11G095300, Manes.11G095400, Manes.11G096400, Manes.11G096600, Manes.11G100100, Manes.11G100300, Manes.11G100700, Manes.11G101200, Manes.11G101500, Manes.11G102200, Manes.11G102500, Manes.11G104400,
Manes.11G106600, Manes.11G108400, Manes.11G108800, Manes.11G109400, Manes.11G110100, Manes.11G110200, Manes.11G113900, Manes.11G114600, Manes.11G115200, Manes.11G115900, Manes.11G123800, Manes.11G125600, Manes.11G125800, Manes.11G126500, Manes.11G126700, Manes.11G127000, Manes.11G127100, Manes.11G127500, Manes.11G129300, Manes.11G130000, Manes.11G130200, Manes.11G130400, Manes.11G133400, Manes.11G136100, Manes.11G139500,
Manes.11G139900, Manes.11G141000, Manes.11G142000, Manes.11G143100, Manes.11G143400, Manes.11G144000, Manes.11G145300, Manes.11G146500, Manes.11G147900, Manes.11G148300, Manes.11G148800, Manes.11G149600, Manes.11G150200, Manes.11G150800, Manes.11G153400, Manes.11G154700, Manes.11G156800, Manes.11G158900, Manes.11G159900, Manes.11G160500, Manes.11G160800, Manes.11G161000, Manes.11G162400, Manes.11G162900, Manes.11G164500,
Manes.11G165000, Manes.11G165600, Manes.12G005700, Manes.12G006000, Manes.12G007000, Manes.12G008600, Manes.12G009100, Manes.12G010700, Manes.12G011400, Manes.12G012000, Manes.12G013400, Manes.12G014500, Manes.12G015800, Manes.12G018500, Manes.12G019400, Manes.12G019700, Manes.12G023100, Manes.12G023200, Manes.12G023700, Manes.12G024300, Manes.12G024600, Manes.12G025300, Manes.12G026300, Manes.12G026400, Manes.12G029300,
Manes.12G029600, Manes.12G032500, Manes.12G033200, Manes.12G033800, Manes.12G034200, Manes.12G035400, Manes.12G035800, Manes.12G037800, Manes.12G041100, Manes.12G041500, Manes.12G043000, Manes.12G043400, Manes.12G044200, Manes.12G044600, Manes.12G045300, Manes.12G046100, Manes.12G047500, Manes.12G048100, Manes.12G050000, Manes.12G051600, Manes.12G052600, Manes.12G053900, Manes.12G054000, Manes.12G054800, Manes.12G056300,
Manes.12G057900, Manes.12G058800, Manes.12G059100, Manes.12G059400, Manes.12G059800, Manes.12G063900, Manes.12G064200, Manes.12G064800, Manes.12G065100, Manes.12G066300, Manes.12G067400, Manes.12G067700, Manes.12G068900, Manes.12G069800, Manes.12G070400, Manes.12G072300, Manes.12G073000, Manes.12G075400, Manes.12G081500, Manes.12G081900, Manes.12G084300, Manes.12G085300, Manes.12G086500, Manes.12G092800, Manes.12G094300,
Manes.12G098800, Manes.12G101800, Manes.12G102100, Manes.12G103800, Manes.12G105300, Manes.12G107500, Manes.12G108500, Manes.12G111000, Manes.12G111200, Manes.12G113800, Manes.12G114300, Manes.12G115300, Manes.12G116600, Manes.12G117900, Manes.12G118400, Manes.12G118500, Manes.12G118700, Manes.12G119900, Manes.12G122500, Manes.12G124600, Manes.12G126600, Manes.12G127300, Manes.12G127500, Manes.12G129100, Manes.12G129700,
Manes.12G133300, Manes.12G133500, Manes.12G134400, Manes.12G134800, Manes.12G135000, Manes.12G136400, Manes.12G136600, Manes.12G136800, Manes.12G137800, Manes.12G138300, Manes.12G138600, Manes.12G138800, Manes.12G140800, Manes.12G141900, Manes.12G142900, Manes.12G143500, Manes.12G144300, Manes.12G144500, Manes.12G145700, Manes.12G146200, Manes.12G146500, Manes.12G148000, Manes.12G151100, Manes.12G152200, Manes.12G153600,
Manes.12G154700, Manes.12G156100, Manes.12G156500, Manes.12G156800, Manes.12G157800, Manes.12G158300, Manes.12G158500, Manes.12G159100, Manes.13G000100, Manes.13G004500, Manes.13G005500, Manes.13G007100, Manes.13G007400, Manes.13G008000, Manes.13G009500, Manes.13G009800, Manes.13G009900, Manes.13G012600, Manes.13G013800, Manes.13G015200, Manes.13G017200, Manes.13G019300, Manes.13G019700, Manes.13G020900, Manes.13G021100,
Manes.13G024600, Manes.13G024800, Manes.13G024900, Manes.13G025400, Manes.13G025800, Manes.13G027500, Manes.13G027600, Manes.13G027800, Manes.13G029100, Manes.13G033200, Manes.13G034300, Manes.13G035600, Manes.13G036800, Manes.13G038100, Manes.13G038500, Manes.13G040600, Manes.13G042000, Manes.13G042300, Manes.13G043700, Manes.13G044400, Manes.13G044600, Manes.13G047900, Manes.13G049100, Manes.13G049600, Manes.13G051300,
Manes.13G052500, Manes.13G054400, Manes.13G059700, Manes.13G060000, Manes.13G061800, Manes.13G063400, Manes.13G064200, Manes.13G065800, Manes.13G066800, Manes.13G069100, Manes.13G069600, Manes.13G070200, Manes.13G070800, Manes.13G071800, Manes.13G072800, Manes.13G073400, Manes.13G074800, Manes.13G075700, Manes.13G076100, Manes.13G077500, Manes.13G078000, Manes.13G078100, Manes.13G078700, Manes.13G079000, Manes.13G081100,
Manes.13G081300, Manes.13G081400, Manes.13G081600, Manes.13G081700, Manes.13G083600, Manes.13G085700, Manes.13G089000, Manes.13G090900, Manes.13G091500, Manes.13G091600, Manes.13G095200, Manes.13G095900, Manes.13G096400, Manes.13G097900, Manes.13G099000, Manes.13G099900, Manes.13G100900, Manes.13G102000, Manes.13G104200, Manes.13G104500, Manes.13G105500, Manes.13G108000, Manes.13G111900, Manes.13G112100, Manes.13G114800,
Manes.13G117200, Manes.13G119200, Manes.13G119500, Manes.13G120800, Manes.13G122600, Manes.13G122900, Manes.13G123500, Manes.13G125100, Manes.13G127700, Manes.13G132800, Manes.13G133900, Manes.13G135500, Manes.13G135600, Manes.13G136500, Manes.13G141800, Manes.13G142100, Manes.13G142400, Manes.13G143500, Manes.13G147000, Manes.13G147400, Manes.13G147500, Manes.13G148100, Manes.13G150000, Manes.13G150400, Manes.13G150800,
Manes.13G151100, Manes.13G152600, Manes.14G000800, Manes.14G001300, Manes.14G002800, Manes.14G002900, Manes.14G005000, Manes.14G007800, Manes.14G008300, Manes.14G008400, Manes.14G009200, Manes.14G012000, Manes.14G014000, Manes.14G016100, Manes.14G017100, Manes.14G017400, Manes.14G019100, Manes.14G019200, Manes.14G020100, Manes.14G022700, Manes.14G024900, Manes.14G025000, Manes.14G026400, Manes.14G028100, Manes.14G031800,
Manes.14G032000, Manes.14G032100, Manes.14G032600, Manes.14G034200, Manes.14G034300, Manes.14G035100, Manes.14G036200, Manes.14G037200, Manes.14G039800, Manes.14G040500, Manes.14G040600, Manes.14G040700, Manes.14G041100, Manes.14G042300, Manes.14G043700, Manes.14G047400, Manes.14G047600, Manes.14G048200, Manes.14G049300, Manes.14G050600, Manes.14G051800, Manes.14G057400, Manes.14G058000, Manes.14G059200, Manes.14G059500,
Manes.14G061800, Manes.14G062500, Manes.14G063100, Manes.14G063900, Manes.14G064000, Manes.14G064600, Manes.14G064700, Manes.14G065600, Manes.14G069200, Manes.14G069900, Manes.14G071200, Manes.14G072100, Manes.14G074100, Manes.14G080500, Manes.14G081800, Manes.14G083300, Manes.14G084200, Manes.14G086000, Manes.14G087500, Manes.14G088100, Manes.14G088900, Manes.14G090100, Manes.14G090300, Manes.14G091700, Manes.14G095100,
Manes.14G098800, Manes.14G100100, Manes.14G100900, Manes.14G101600, Manes.14G102300, Manes.14G102500, Manes.14G102700, Manes.14G103500, Manes.14G104800, Manes.14G105500, Manes.14G107200, Manes.14G108900, Manes.14G112800, Manes.14G114200, Manes.14G114400, Manes.14G116800, Manes.14G117600, Manes.14G118600, Manes.14G121400, Manes.14G121600, Manes.14G123400, Manes.14G124500, Manes.14G124800, Manes.14G127700, Manes.14G128000,
Manes.14G130500, Manes.14G132800, Manes.14G133200, Manes.14G133800, Manes.14G134600, Manes.14G135100, Manes.14G135200, Manes.14G135600, Manes.14G139700, Manes.14G139900, Manes.14G141100, Manes.14G141700, Manes.14G142900, Manes.14G143200, Manes.14G146800, Manes.14G147500, Manes.14G147600, Manes.14G147800, Manes.14G150700, Manes.14G151600, Manes.14G153500, Manes.14G154200, Manes.14G155600, Manes.14G158200, Manes.14G158400,
Manes.14G162200, Manes.14G162500, Manes.14G162700, Manes.14G162800, Manes.14G163900, Manes.14G164700, Manes.14G166000, Manes.14G166600, Manes.14G167800, Manes.14G171100, Manes.14G171200, Manes.14G173200, Manes.15G001500, Manes.15G002600, Manes.15G005000, Manes.15G006500, Manes.15G006600, Manes.15G006700, Manes.15G008900, Manes.15G009000, Manes.15G009300, Manes.15G009400, Manes.15G011000, Manes.15G011100, Manes.15G011600,
Manes.15G012000, Manes.15G012300, Manes.15G013800, Manes.15G014500, Manes.15G015100, Manes.15G016100, Manes.15G017100, Manes.15G017700, Manes.15G018800, Manes.15G021800, Manes.15G022200, Manes.15G022400, Manes.15G023900, Manes.15G029800, Manes.15G029900, Manes.15G030900, Manes.15G031000, Manes.15G033500, Manes.15G034200, Manes.15G035200, Manes.15G035300, Manes.15G038000, Manes.15G038500, Manes.15G042400, Manes.15G043100,
Manes.15G043900, Manes.15G045800, Manes.15G045900, Manes.15G046100, Manes.15G049700, Manes.15G050600, Manes.15G055400, Manes.15G056800, Manes.15G057800, Manes.15G058700, Manes.15G059700, Manes.15G060300, Manes.15G060400, Manes.15G064600, Manes.15G064800, Manes.15G066100, Manes.15G066300, Manes.15G066800, Manes.15G066900, Manes.15G068200, Manes.15G070600, Manes.15G070700, Manes.15G071000, Manes.15G072100, Manes.15G075900,
Manes.15G079100, Manes.15G079700, Manes.15G080400, Manes.15G081100, Manes.15G081400, Manes.15G082300, Manes.15G085300, Manes.15G085700, Manes.15G085900, Manes.15G086500, Manes.15G088500, Manes.15G089600, Manes.15G089700, Manes.15G090000, Manes.15G090600, Manes.15G090900, Manes.15G091100, Manes.15G091400, Manes.15G091600, Manes.15G092300, Manes.15G094900, Manes.15G095100, Manes.15G095400, Manes.15G095700, Manes.15G095800,
Manes.15G097400, Manes.15G097900, Manes.15G098000, Manes.15G098200, Manes.15G098400, Manes.15G099300, Manes.15G101100, Manes.15G101500, Manes.15G102000, Manes.15G102200, Manes.15G103000, Manes.15G104900, Manes.15G105600, Manes.15G106500, Manes.15G108000, Manes.15G108200, Manes.15G108900, Manes.15G109200, Manes.15G109300, Manes.15G110200, Manes.15G110300, Manes.15G110500, Manes.15G111500, Manes.15G111700, Manes.15G112000,
Manes.15G112600, Manes.15G112700, Manes.15G112800, Manes.15G113200, Manes.15G116200, Manes.15G117900, Manes.15G119800, Manes.15G121100, Manes.15G122800, Manes.15G123300, Manes.15G123700, Manes.15G125100, Manes.15G126000, Manes.15G126100, Manes.15G126500, Manes.15G126600, Manes.15G128800, Manes.15G130000, Manes.15G130400, Manes.15G130900, Manes.15G133000, Manes.15G133900, Manes.15G135500, Manes.15G135800, Manes.15G138200,
Manes.15G138300, Manes.15G139800, Manes.15G140800, Manes.15G141100, Manes.15G143800, Manes.15G144500, Manes.15G147700, Manes.15G149900, Manes.15G150900, Manes.15G151200, Manes.15G151600, Manes.15G152600, Manes.15G152700, Manes.15G154300, Manes.15G155800, Manes.15G156000, Manes.15G157500, Manes.15G159100, Manes.15G159400, Manes.15G159900, Manes.15G160300, Manes.15G164000, Manes.15G165900, Manes.15G167000, Manes.15G168100,
Manes.15G170200, Manes.15G170600, Manes.15G172900, Manes.15G174100, Manes.15G175000, Manes.15G175900, Manes.15G176900, Manes.15G177400, Manes.15G177600, Manes.15G183300, Manes.15G185400, Manes.15G186400, Manes.15G186500, Manes.15G187600, Manes.15G189000, Manes.15G190600, Manes.15G191300, Manes.15G193100, Manes.16G001800, Manes.16G012100, Manes.16G013100, Manes.16G015600, Manes.16G022500, Manes.16G023800, Manes.16G024300,
Manes.16G024700, Manes.16G026400, Manes.16G028200, Manes.16G029900, Manes.16G031000, Manes.16G031200, Manes.16G031900, Manes.16G032400, Manes.16G035600, Manes.16G039400, Manes.16G039800, Manes.16G040200, Manes.16G040400, Manes.16G041700, Manes.16G042700, Manes.16G042800, Manes.16G043400, Manes.16G043700, Manes.16G044600, Manes.16G044700, Manes.16G044900, Manes.16G045400, Manes.16G045800, Manes.16G046600, Manes.16G047500,
Manes.16G049900, Manes.16G050000, Manes.16G050100, Manes.16G051100, Manes.16G051700, Manes.16G055300, Manes.16G057100, Manes.16G057500, Manes.16G058300, Manes.16G059000, Manes.16G063900, Manes.16G064100, Manes.16G067000, Manes.16G067600, Manes.16G071800, Manes.16G072300, Manes.16G073700, Manes.16G074800, Manes.16G075800, Manes.16G076700, Manes.16G078800, Manes.16G080300, Manes.16G081000, Manes.16G081400, Manes.16G082200,
Manes.16G083800, Manes.16G084600, Manes.16G084700, Manes.16G088000, Manes.16G090700, Manes.16G090900, Manes.16G091100, Manes.16G091600, Manes.16G091700, Manes.16G092800, Manes.16G093200, Manes.16G093400, Manes.16G093600, Manes.16G094100, Manes.16G094400, Manes.16G094500, Manes.16G094700, Manes.16G096200, Manes.16G096300, Manes.16G097500, Manes.16G097900, Manes.16G098000, Manes.16G098300, Manes.16G100400, Manes.16G100700,
Manes.16G101100, Manes.16G101500, Manes.16G102000, Manes.16G104100, Manes.16G104800, Manes.16G104900, Manes.16G105500, Manes.16G107300, Manes.16G107400, Manes.16G109400, Manes.16G109800, Manes.16G110600, Manes.16G110900, Manes.16G112500, Manes.16G112700, Manes.16G112800, Manes.16G113400, Manes.16G113700, Manes.16G114000, Manes.16G114200, Manes.16G114400, Manes.16G115000, Manes.16G115800, Manes.16G116400, Manes.16G117000,
Manes.16G117800, Manes.16G125800, Manes.16G126700, Manes.16G128400, Manes.16G130400, Manes.16G130700, Manes.16G133100, Manes.16G134300, Manes.16G135300, Manes.16G136000, Manes.16G136200, Manes.16G136400, Manes.16G137000, Manes.16G137700, Manes.17G001600, Manes.17G001800, Manes.17G002400, Manes.17G005100, Manes.17G006700, Manes.17G007400, Manes.17G010700, Manes.17G011200, Manes.17G012100, Manes.17G012900, Manes.17G013100,
Manes.17G013800, Manes.17G014900, Manes.17G019000, Manes.17G019100, Manes.17G020800, Manes.17G020900, Manes.17G021800, Manes.17G023800, Manes.17G024800, Manes.17G026400, Manes.17G027100, Manes.17G033200, Manes.17G033300, Manes.17G034600, Manes.17G035100, Manes.17G035200, Manes.17G035500, Manes.17G037200, Manes.17G040900, Manes.17G042300, Manes.17G042500, Manes.17G042700, Manes.17G043600, Manes.17G044600, Manes.17G045700,
Manes.17G046400, Manes.17G048400, Manes.17G050400, Manes.17G052800, Manes.17G052900, Manes.17G053000, Manes.17G053200, Manes.17G053500, Manes.17G053600, Manes.17G054000, Manes.17G054400, Manes.17G056700, Manes.17G060800, Manes.17G063100, Manes.17G063900, Manes.17G064700, Manes.17G065000, Manes.17G065400, Manes.17G066200, Manes.17G066300, Manes.17G067400, Manes.17G070100, Manes.17G071300, Manes.17G073300, Manes.17G075000,
Manes.17G075500, Manes.17G076400, Manes.17G076600, Manes.17G076700, Manes.17G076900, Manes.17G077100, Manes.17G078100, Manes.17G080100, Manes.17G083600, Manes.17G083700, Manes.17G085300, Manes.17G085700, Manes.17G088500, Manes.17G089100, Manes.17G090100, Manes.17G090900, Manes.17G092600, Manes.17G092800, Manes.17G093800, Manes.17G094600, Manes.17G094700, Manes.17G095100, Manes.17G095400, Manes.17G096100, Manes.17G096800,
Manes.17G097100, Manes.17G097700, Manes.17G098300, Manes.17G098700, Manes.17G099200, Manes.17G100500, Manes.17G103300, Manes.17G106900, Manes.17G111500, Manes.17G111600, Manes.17G112600, Manes.17G113100, Manes.17G113300, Manes.17G115900, Manes.17G117200, Manes.17G118900, Manes.17G119200, Manes.17G119500, Manes.17G120900, Manes.17G123100, Manes.17G123500, Manes.17G123600, Manes.18G000500, Manes.18G002000, Manes.18G002100,
Manes.18G002900, Manes.18G003000, Manes.18G005000, Manes.18G005100, Manes.18G006100, Manes.18G007200, Manes.18G008400, Manes.18G010600, Manes.18G013800, Manes.18G017100, Manes.18G017300, Manes.18G024400, Manes.18G024900, Manes.18G025100, Manes.18G026200, Manes.18G026600, Manes.18G026700, Manes.18G026800, Manes.18G027000, Manes.18G028100, Manes.18G029700, Manes.18G030500, Manes.18G031100, Manes.18G032200, Manes.18G034600,
Manes.18G035300, Manes.18G035400, Manes.18G036100, Manes.18G036400, Manes.18G037300, Manes.18G038500, Manes.18G039200, Manes.18G041100, Manes.18G041600, Manes.18G042400, Manes.18G043600, Manes.18G044400, Manes.18G044900, Manes.18G045400, Manes.18G046200, Manes.18G048600, Manes.18G049600, Manes.18G051900, Manes.18G054200, Manes.18G056300, Manes.18G056700, Manes.18G057700, Manes.18G058200, Manes.18G058400, Manes.18G058500,
Manes.18G058600, Manes.18G060100, Manes.18G060400, Manes.18G062900, Manes.18G063600, Manes.18G064800, Manes.18G065700, Manes.18G068700, Manes.18G069100, Manes.18G070600, Manes.18G071900, Manes.18G073800, Manes.18G075900, Manes.18G077100, Manes.18G077600, Manes.18G077700, Manes.18G080000, Manes.18G081900, Manes.18G082000, Manes.18G083500, Manes.18G086000, Manes.18G086200, Manes.18G090600, Manes.18G093100, Manes.18G093300,
Manes.18G094200, Manes.18G095100, Manes.18G095600, Manes.18G097200, Manes.18G098300, Manes.18G098500, Manes.18G098600, Manes.18G098700, Manes.18G101500, Manes.18G103700, Manes.18G104800, Manes.18G105100, Manes.18G105500, Manes.18G106800, Manes.18G107200, Manes.18G108100, Manes.18G109500, Manes.18G110900, Manes.18G111800, Manes.18G112300, Manes.18G113400, Manes.18G113500, Manes.18G113800, Manes.18G114000, Manes.18G118000,
Manes.18G119100, Manes.18G119500, Manes.18G121000, Manes.18G122100, Manes.18G123200, Manes.18G124900, Manes.18G126800, Manes.18G126900, Manes.18G127000, Manes.18G127400, Manes.18G128100, Manes.18G129000, Manes.18G136600, Manes.18G139200, Manes.18G139700, Manes.18G140900, Manes.18G146400, Manes.S000700, Manes.S003100, Manes.S003800, Manes.S006500, Manes.S008300, Manes.S008500, Manes.S008600, Manes.S010100,
Manes.S013100, Manes.S013700, Manes.S015400, Manes.S016300, Manes.S017400, Manes.S017600, Manes.S018000, Manes.S019600, Manes.S020000, Manes.S020300, Manes.S022400, Manes.S023100, Manes.S024700, Manes.S026300, Manes.S027400, Manes.S028400, Manes.S030800, Manes.S032700, Manes.S033600, Manes.S036700, Manes.S042300, Manes.S043600, Manes.S046000, Manes.S047600, Manes.S047800,
Manes.S049000, Manes.S049200, Manes.S050300, Manes.S051900, Manes.S053000, Manes.S053200, Manes.S053700, Manes.S054300, Manes.S057500, Manes.S057700, Manes.S058200, Manes.S060600, Manes.S061300, Manes.S064100, Manes.S065700, Manes.S066300, Manes.S066400, Manes.S069500, Manes.S069600, Manes.S069700, Manes.S071700, Manes.S072000, Manes.S072200, Manes.S073000, Manes.S074300,
Manes.S074700, Manes.S075400, Manes.S076100, Manes.S078700, Manes.S079000, Manes.S080300, Manes.S084400, Manes.S086100, Manes.S089100, Manes.S089300, Manes.S089400, Manes.S094200, Manes.S094600, Manes.S095500, Manes.S099300, Manes.S099600, Manes.S102100, Manes.S103700, Manes.S106200, Manes.S107800, Manes.S108000, Manes.S108200, Manes.S108300, Manes.S110500, Manes.S110900,
Manes.S111200, Manes.S111600

Regulon: Manes.09G146100 targets
